Ether lipid biosynthesis in Glossina morsitans morsitans

Class: Glycerolipid metabolism. Proteins placed by automatic annotation (unreviewed entries).

Member: alkylglycerone-phosphate synthase (EC 2.5.1.26). Genes: GMOY010631 (A0A1B0GBE9)
  a long chain fatty alcohol + a 1-acylglycerone 3-phosphate = a 1-O-alkylglycerone 3-phosphate + a long-chain fatty acid + H(+) [RHEA:36171]
